Target: DPAGT1
Organism: Homo sapiens
Evidence: text mining, prediction, high-throughput screens or automatic expansion of pathway diagrams; not curated as such by hand
Identifier: Q9H3H5
Protein name: UDP-N-acetylglucosamine--dolichyl-phosphate N-acetylglucosaminephosphotransferase

Text-mined or predicted regulation:
1. E2F4 (Transcription factor E2F4) regulates transcription of DPAGT1 [ARACNe-GTEx, HTRIdb, PAZAR, DoRothEA confidence D; PMID 17531812]
2. NR3C1 (Glucocorticoid receptor) induces transcription of DPAGT1 [GEREDB; PMID 12649593]
3. Transcription factors without a cited paper, each regulates transcription of DPAGT1: ARID2, CUX1, ELF5, ETV1, FOXK2, MXI1, SIX5, TEAD2, ZBTB11 [ReMap, DoRothEA confidence D]; ATF1 [RegNetwork, TRED, DoRothEA confidence D]; CTCF, ETS1, FOS, STAT1, TFAP2C [PAZAR, DoRothEA confidence D]; FOXA1 [ENCODE-proximal, HOCOMOCO, PAZAR, DoRothEA confidence C]; MAX, PAX5, YY1 [ENCODE-proximal]; MYC [ENCODE-proximal, RegNetwork, TRED, DoRothEA confidence D]; TGIF2 [JASPAR, ReMap, DoRothEA confidence C]; ZNF263 [ENCODE-proximal, PAZAR, DoRothEA confidence D]